Organism: Rhodoferax antarcticus ANT.BR. Proteins placed by automatic annotation (unreviewed entries).

Sub-pathway: protein N(6)-(lipoyl)lysine from octanoyl-[acyl-carrier-protein]
Step 1 of 2: lipoyl(octanoyl) transferase (EC 2.3.1.181). Genes: lipB (BLL52_1558, A0A1Q8YFM9)
  octanoyl-[ACP] + L-lysyl-[protein] = N(6)-octanoyl-L-lysyl-[protein] + holo-[ACP] + H(+) [RHEA:17665]
Step 2 of 2: lipoyl synthase (EC 2.8.1.8). Genes: lipA (BLL52_1557, A0A1Q8YFP6)
  [[Fe-S] cluster scaffold protein carrying a second [4Fe-4S](2+) cluster] + N(6)-octanoyl-L-lysyl-[protein] + 2 oxidized [2Fe-2S]-[ferredoxin] + 2 S-adenosyl-L-methionine + 4 H(+) = [[Fe-S] cluster scaffold protein] + N(6)-[(R)-dihydrolipoyl]-L-lysyl-[protein] + 4 Fe(3+) + 2 hydrogen sulfide + 2 5'-deoxyadenosine + 2 L-methionine + 2 reduced [2Fe-2S]-[ferredoxin] [RHEA:16585]

Pathway: protein lipoylation via endogenous pathway (protein modification) in Rhodoferax antarcticus ANT.BR.
